Glycogen biosynthesis in Methylobacterium pseudosasicola

Class: Glycan biosynthesis. Proteins placed by automatic annotation (unreviewed entries).

Member: starch synthase (EC 2.4.1.21). Genes: glgA (SAMN05192568_101762, A0A1I4MLL6)
  [(1->4)-alpha-D-glucosyl](n) + ADP-alpha-D-glucose = [(1->4)-alpha-D-glucosyl](n+1) + ADP + H(+) [RHEA:18189]
Other members. Genes: glgB (SAMN05192568_101763, A0A1I4MMB3)
